2588991.3 (emmamglass/ProbioticsAndWomensHealth): Fatty acid biosynthesis
Organism: Streptococcus symci
37 reactions and 13 genes.
The model file names no subsystems; reactions are grouped by the subsystem or pathway that their identifiers have in BiGG, VMH, KEGG or MetaCyc, so a group may be only a fragment of its pathway.
Identifiers like sgw:D7D53_00905 are KEGG genes, often of other species, which seem to stand in for this genome's matching genes.

1. ACCOACr (rxn38011_c), EC 6.4.1.2
   H2CO3 + ATP + Acetyl-CoA → Malonyl-CoA + ADP + Phosphate + H+  (cytosol)
   Genes: sgw:D7D53_00905 or std:SPPN_02700 or smb:smi_1676 or sgw:D7D53_00890

2. FabD (rxn30156_c), EC 2.3.1.39, 2.3.1.85, 2.3.1.86
   H+ + Malonyl-CoA + ACP ⇌ Malonyl-acyl-carrierprotein- + CoA  (cytosol)
   Genes: smb:smi_1681

3. 3-oxo-hexanoyl-[acyl-carrier protein] synthase (rxn38482_c), EC 2.3.1.179, 2.3.1.180, 2.3.1.41
   Butyryl-ACP + Malonyl-acyl-carrierprotein- ⇌ CO2 + 3-Oxohexanoyl-[acp] + ACP  (cytosol)
   Genes: smb:smi_1679

4. 3-Hydroxyhexanoyl-[Acyl-Carrier Protein] Reductase (rxn38484_c), EC 1.1.1.100, 2.3.1.85, 2.3.1.86
   D-3-Hydroxyhexanoyl-[acp] + NADP ⇌ 3-Oxohexanoyl-[acp] + NADPH  (cytosol)
   Genes: stv:V470_05625 or smb:smi_1680 or dwd:DSCW_59060

5. Fatty-Acyl-Acp Hydrolase (N-C8:0) (rxn34727_c), EC 3.1.2.-, 3.1.2.14
   H2O + Octanoyl-ACP ⇌ octanoate + H+ + ACP  (cytosol)
   Genes: smb:smi_0721

6. Fatty-Acyl-Acp Hydrolase (N-C10:0) (rxn34719_c), EC 3.1.2.-, 3.1.2.14
   H2O + Decanoyl-ACP ⇌ Decanoate + H+ + ACP  (cytosol)
   Genes: smb:smi_0721

7. 3.1.2.21-RXN (rxn37968_c), EC 3.1.2.14
   H2O + Dodecanoyl-ACP ⇌ ddca + H+ + ACP  (cytosol)
   Genes: smb:smi_0721

8. 3-oxoacyl-[acyl-carrier-protein] synthase (rxn31276_c), EC 2.3.1.179, 2.3.1.180, 2.3.1.41
   Myristoyl-ACP + Malonyl-acyl-carrierprotein- ⇌ CO2 + 3-oxohexadecanoyl-acp + ACP  (cytosol)
   Genes: smb:smi_1679

9. (3R)-3-Hydroxypalmitoyl-[acyl-carrier-protein]:NADP+ oxidoreductase (rxn31257_c), EC 1.1.1.100, 2.3.1.85, 2.3.1.86
   R-3-hydroxypalmitoyl-acyl-carrierprotein- + NADP + 2 H+ ⇌ 3-oxohexadecanoyl-acp + NADPH  (cytosol)
   Genes: stv:V470_05625 or smb:smi_1680 or dwd:DSCW_59060

10. 3-oxo-decanoyl-[acyl-carrier protein] synthase (rxn38486_c), EC 2.3.1.179, 2.3.1.180, 2.3.1.41
   Octanoyl-ACP + Malonyl-acyl-carrierprotein- ⇌ CO2 + 3-oxodecanoyl-acp + ACP  (cytosol)
   Genes: smb:smi_1679

11. (3R)-3-Hydroxydecanoyl-[acyl-carrier-protein]:NADP+ oxidoreductase (rxn31255_c), EC 1.1.1.100, 2.3.1.85, 2.3.1.86
   (R)-3-Hydroxydecanoyl-[acyl-carrier protein] + NADP ⇌ 3-oxodecanoyl-acp + NADPH + H+  (cytosol)
   Genes: stv:V470_05625 or smb:smi_1680 or dwd:DSCW_59060

12. Beta-Ketoacyl-Acp Synthetase (rxn38490_c), EC 2.3.1.179, 2.3.1.180, 2.3.1.41
   Dodecanoyl-ACP + Malonyl-acyl-carrierprotein- ⇌ CO2 + 3-oxotetradecanoyl-acp + ACP  (cytosol)
   Genes: smb:smi_1679

13. 3-Oxo-Meristoyl-[Acyl-Carrier Protein] Reductase (rxn38492_c), EC 1.1.1.100, 2.3.1.85, 2.3.1.86
   HMA + NADP ⇌ 3-oxotetradecanoyl-acp + NADPH  (cytosol)
   Genes: stv:V470_05625 or smb:smi_1680 or dwd:DSCW_59060

14. 3-oxo-octanoyl-[acyl-carrier protein] synthase (rxn38485_c), EC 2.3.1.179, 2.3.1.180, 2.3.1.41
   H+ + Hexanoyl-ACP + Malonyl-acyl-carrierprotein- ⇌ CO2 + 3-oxooctanoyl-acp + ACP  (cytosol)
   Genes: smb:smi_1679

15. (3R)-3-Hydroxyoctanoyl-[acyl-carrier-protein]:NADP+ oxidoreductase (rxn31256_c), EC 1.1.1.100, 2.3.1.85, 2.3.1.86
   (R)-3-Hydroxyoctanoyl-[acyl-carrier protein] + NADP ⇌ 3-oxooctanoyl-acp + NADPH + H+  (cytosol)
   Genes: stv:V470_05625 or smb:smi_1680 or dwd:DSCW_59060

16. Acetoacetyl-[Acyl-Carrier Protein] Synthase (rxn37965_c), EC 2.3.1.179, 2.3.1.180, 2.3.1.41
   Acetyl-ACP + Malonyl-acyl-carrierprotein- ⇌ CO2 + Acetoacetyl-ACP + ACP  (cytosol)
   Genes: smb:smi_1679

17. (3R)-3-Hydroxybutanoyl-[acyl-carrier protein]:NADP+ oxidoreductase (rxn31254_c), EC 1.1.1.100, 2.3.1.85, 2.3.1.86
   (R)-3-Hydroxybutanoyl-[acyl-carrier protein] + NADP ⇌ Acetoacetyl-ACP + NADPH  (cytosol)
   Genes: stv:V470_05625 or smb:smi_1680 or dwd:DSCW_59060

18. 3-oxo-dodecanoyl-[acyl-carrier protein] synthase (rxn38487_c), EC 2.3.1.179, 2.3.1.180, 2.3.1.41
   Decanoyl-ACP + Malonyl-acyl-carrierprotein- ⇌ CO2 + 3-oxododecanoyl-acp + ACP  (cytosol)
   Genes: smb:smi_1679

19. 3-Oxo-Dodecanoyl-[Acyl-Carrier Protein] Reductase (rxn38489_c), EC 1.1.1.100, 2.3.1.85, 2.3.1.86
   D-3-Hydroxydodecanoyl-[acp] + NADP ⇌ 3-oxododecanoyl-acp + NADPH  (cytosol)
   Genes: stv:V470_05625 or smb:smi_1680 or dwd:DSCW_59060

20. 3-Oxoacyl-[Acyl-Carrier-Protein] Synthase Homolog (rxn30096_c), EC 2.3.1.-, 2.3.1.179, 2.3.1.41
   H+ + hexadecanoyl-acp + Malonyl-acyl-carrierprotein- ⇌ 3-Oxostearoyl-[acp] + CO2 + ACP  (cytosol)
   Genes: smb:smi_1679

21. acetyl-CoA:[acyl-carrier-protein] S-acetyltransferase (rxn05349_c), EC 2.3.1.179, 2.3.1.180, 2.3.1.38
   Acetyl-CoA + ACP ⇌ CoA + Acetyl-ACP  (cytosol)

22. Oleoyl-[acyl-carrier-protein] hydrolase (rxn06033_c), EC 2.3.1.85, 3.1.2.14
   H2O + hexadecanoyl-acp ⇌ Palmitate + ACP  (cytosol)

23. 2enoyl-acp reductase (c4:0) (rxn31253_c), EC 1.3.1.9, 2.3.1.86
   Butyryl-ACP + NAD ⇌ But-2-enoyl-[acyl-carrier protein] + NADH + 2 H+  (cytosol)
   Genes: sgw:D7D53_00870

24. Crotonoyl-[Acyl-Carrier-Protein] Hydratase (rxn31321_c), EC 4.2.1.58
   (R)-3-Hydroxybutanoyl-[acyl-carrier protein] ⇌ H2O + But-2-enoyl-[acyl-carrier protein]  (cytosol)
   Genes: sne:SPN23F03990

25. C-acyltransferase(decarboxylating, oxoacyl- and enoyl-reducing) (rxn31275_c), EC 1.3.1.9, 2.3.1.86
   Myristoyl-ACP + NAD ⇌ (2E)-Tetradecenoyl-[acp] + NADH + 2 H+  (cytosol)
   Genes: sgw:D7D53_00870

26. Fatty-Acid Synthase (rxn31326_c), EC 2.3.1.85, 2.3.1.86, 4.2.1.59
   HMA ⇌ H2O + (2E)-Tetradecenoyl-[acp]  (cytosol)
   Genes: sne:SPN23F03990

27. Trans Dodec-2-Enoyl-[Acp] Reductase (rxn25749_c), EC 1.3.1.9, 2.3.1.86
   Dodecanoyl-ACP + NAD ⇌ (2E)-Dodecenoyl-[acp] + NADH + 2 H+  (cytosol)
   Genes: sgw:D7D53_00870

28. Fatty-Acid Synthase (rxn31325_c), EC 2.3.1.85, 2.3.1.86, 4.2.1.58
   D-3-Hydroxydodecanoyl-[acp] ⇌ H2O + (2E)-Dodecenoyl-[acp]  (cytosol)
   Genes: sne:SPN23F03990

29. 2enoyl-acp reductase (c16:0) (rxn31277_c), EC 1.3.1.9, 2.3.1.86
   hexadecanoyl-acp + NAD ⇌ (2E)-Hexadecenoyl-[acp] + NADH + H+  (cytosol)
   Genes: sgw:D7D53_00870

30. Fatty-Acid Synthase (rxn31327_c), EC 2.3.1.85, 2.3.1.86, 4.2.1.61
   2 H+ + R-3-hydroxypalmitoyl-acyl-carrierprotein- ⇌ H2O + (2E)-Hexadecenoyl-[acp]  (cytosol)
   Genes: sne:SPN23F03990

31. Trans Oct-2-Enoyl-[Acp] Reductase (rxn25746_c), EC 1.3.1.9, 2.3.1.86
   Octanoyl-ACP + NAD ⇌ (2E)-Octenoyl-[acp] + NADH + H+  (cytosol)
   Genes: sgw:D7D53_00870

32. Fatty-Acid Synthase (rxn31323_c), EC 2.3.1.85, 2.3.1.86, 4.2.1.58
   (R)-3-Hydroxyoctanoyl-[acyl-carrier protein] ⇌ H2O + (2E)-Octenoyl-[acp]  (cytosol)
   Genes: sne:SPN23F03990

33. 2enoyl-acp reductase (c10:0) (rxn31272_c), EC 1.3.1.9, 2.3.1.86
   Decanoyl-ACP + NAD ⇌ (2E)-Decenoyl-[acp] + NADH + 2 H+  (cytosol)
   Genes: sgw:D7D53_00870

34. Fatty-Acid Synthase (rxn31324_c), EC 2.3.1.85, 2.3.1.86, 4.2.1.58
   (R)-3-Hydroxydecanoyl-[acyl-carrier protein] ⇌ H2O + H+ + (2E)-Decenoyl-[acp]  (cytosol)
   Genes: sne:SPN23F03990

35. decenoyl-[acyl-carrier-protein] delta2-trans-delta3-cis-isomerase (rxn07455_c), EC 5.3.3.14
   (2E)-Decenoyl-[acp] ⇌ cis-3-Decenoyl-[acyl-carrier protein]  (cytosol)
   Genes: smb:smi_1686

36. Trans Hex-2-Enoyl-[Acp]-Reductase (rxn25745_c), EC 1.3.1.9, 2.3.1.86
   Hexanoyl-ACP + NAD ⇌ (2E)-Hexenoyl-[acp] + NADH + H+  (cytosol)
   Genes: sgw:D7D53_00870

37. Fatty-Acid Synthase (rxn31322_c), EC 2.3.1.85, 2.3.1.86, 4.2.1.58
   D-3-Hydroxyhexanoyl-[acp] ⇌ H2O + (2E)-Hexenoyl-[acp]  (cytosol)
   Genes: sne:SPN23F03990

Genes: sgw:D7D53_00905, std:SPPN_02700, smb:smi_1676, sgw:D7D53_00890, stv:V470_05625, smb:smi_1680, dwd:DSCW_59060, sgw:D7D53_00870, smb:smi_1681, smb:smi_0721, sne:SPN23F03990, smb:smi_1679, smb:smi_1686